# Glycerophospholipid metabolism - Clostridium tetani 12124569
KEGG pathway ctet00564
Organism: Clostridium tetani 12124569 (Prokaryotes > Bacteria > Clostridia > Clostridium)
Projected from a reference pathway through KEGG orthologs, so not all of it need apply to this organism.
Class: Metabolism > Lipid metabolism

Phosphatidylethanolamine (PE) biosynthesis, PA => PS => PE (module M00093, complete in this genome)
(1) Phosphatidate => CDP-diacylglycerol. CTP + Phosphatidate <=> Diphosphate + CDP-diacylglycerol (R01799, EC 2.7.7.41). Catalysed by phosphatidate cytidylyltransferase: BN906_01361.
(2) CDP-diacylglycerol => Phosphatidylserine. CDP-diacylglycerol + L-Serine <=> CMP + Phosphatidylserine (R01800, EC 2.7.8.8). Catalysed by CDP-diacylglycerol---serine O-phosphatidyltransferase: BN906_00369, BN906_01462.
(3) Phosphatidylserine => Phosphatidylethanolamine. Phosphatidylserine <=> Phosphatidylethanolamine + CO2 (R02055, EC 4.1.1.65). Catalysed by phosphatidylserine decarboxylase: BN906_00038.

Further reactions
1,2-Diacyl-sn-glycerol => Phosphatidate. ATP + 1,2-Diacyl-sn-glycerol <=> ADP + Phosphatidate (R02240, EC 2.7.1.107). Catalysed by diacylglycerol kinase (ATP): BN906_02215.
Phosphatidylcholine => Choline phosphate + 1,2-Diacyl-sn-glycerol. Phosphatidylcholine + H2O <=> 1,2-Diacyl-sn-glycerol + Choline phosphate (R01312, EC 3.1.4.3). Catalysed by phospholipase C: BN906_01052.
sn-Glycero-3-phosphocholine => sn-Glycerol 3-phosphate + Choline. sn-Glycero-3-phosphocholine + H2O <=> Choline + sn-Glycerol 3-phosphate (R01030, EC 3.1.4.46). Catalysed by glycerophosphoryl diester phosphodiesterase: BN906_00452.
sn-Glycerol 3-phosphate <=> Glycerone phosphate. sn-Glycerol 3-phosphate + NAD+ <=> Glycerone phosphate + NADH + H+ (R00842, EC 1.1.1.94). Catalysed by glycerol-3-phosphate dehydrogenase (NAD(P)+): gpsA (BN906_01218).
1-Acyl-sn-glycerol 3-phosphate => Phosphatidate. Phosphatidate + CoA <=> 1-Acyl-sn-glycerol 3-phosphate + Acyl-CoA (R02241, EC 2.3.1.51). Catalysed by 1-acyl-sn-glycerol-3-phosphate acyltransferase: BN906_00376, BN906_00574.
sn-Glycerol 3-phosphate <=> Glycerone phosphate. sn-Glycerol 3-phosphate + NADP+ <=> Glycerone phosphate + NADPH + H+ (R00844, EC 1.1.1.94). Catalysed by glycerol-3-phosphate dehydrogenase (NAD(P)+): gpsA.
sn-Glycerol 3-phosphate <=> Glycerone phosphate. sn-Glycerol 3-phosphate + FAD <=> Glycerone phosphate + FADH2 (R00848, EC 1.1.5.3). Catalysed by glycerol-3-phosphate dehydrogenase: BN906_01953, BN906_02674.
Phosphatidylethanolamine => Ethanolamine phosphate + 1,2-Diacyl-sn-glycerol. Phosphatidylethanolamine + H2O <=> 1,2-Diacyl-sn-glycerol + Ethanolamine phosphate (R02052, EC 3.1.4.3). Catalysed by phospholipase C: BN906_01052.
Ethanolamine <=> Acetaldehyde. Ethanolamine <=> Acetaldehyde + Ammonia (R00749, EC 4.3.1.7). Catalysed by ethanolamine ammonia-lyase large subunit: BN906_02364; ethanolamine ammonia-lyase small subunit: BN906_02363; ethanolamine utilization protein EutA: eutA (BN906_02365).
sn-Glycero-3-phosphoethanolamine => Ethanolamine + sn-Glycerol 3-phosphate. sn-Glycero-3-phosphoethanolamine + H2O <=> Ethanolamine + sn-Glycerol 3-phosphate (R01470, EC 3.1.4.46). Catalysed by glycerophosphoryl diester phosphodiesterase: BN906_00452.
CDP-diacylglycerol => Phosphatidylglycerophosphate. CDP-diacylglycerol + sn-Glycerol 3-phosphate <=> CMP + Phosphatidylglycerophosphate (R01801, EC 2.7.8.5). Catalysed by CDP-diacylglycerol---glycerol-3-phosphate 3-phosphatidyltransferase: BN906_01385.
Phosphatidylglycerol => 1,2-Diacyl-sn-glycerol + 1,2-Diacyl-sn-glycerol. Phosphatidylglycerol + H2O <=> 1,2-Diacyl-sn-glycerol + sn-Glycerol 3-phosphate (R02027, EC 3.1.4.3). Catalysed by phospholipase C: BN906_01052.
CDP-diacylglycerol + Phosphatidylglycerol => Cardiolipin. Phosphatidylglycerol + CDP-diacylglycerol <=> Cardiolipin + CMP (R02030, EC 2.7.8.41). Catalysed by cardiolipin synthase (CMP-forming): BN906_00092.
Phosphatidylglycerol => Cardiolipin. 2 Phosphatidylglycerol <=> Cardiolipin + Glycerol (R07390, EC 2.7.8.-). Catalysed by cardiolipin synthase A/B: BN906_00002.

Modules complete in this genome
Phosphatidylethanolamine (PE) biosynthesis, PA => PS => PE (M00093)
